Monobactam biosynthesis - Frondihabitans sp. PAMC 28766
KEGG pathway frp00261
Organism: Frondihabitans sp. PAMC 28766 (Prokaryotes > Bacteria > Actinomycetota > Frondihabitans)
The steps and any description are KEGG's general ones. This genome's genes are matched to them by orthology.
Class: Metabolism > Biosynthesis of other secondary metabolites

Monobactams are beta-lactam antibiotics containing a monocyclic beta-lactam nucleus, which is structurally different from penicillin and cephalosporin core structures with another fused ring. This diagram shows biosynthesis of nocardicin A, a naturally occurring monobactam, via the pentapeptide formed by condensation of L-4-hydroxyphenylglycine (L-pHPG), L-arginine and L-serine. Other naturally occurring monobactams are also shown but the biosynthetic pathway is not yet fully characterized. Sulfazecin and other 3-aminomonobactamic acid derivatives are derived from serine or threonine, and tabtoxinine-beta-lactam is a phytotoxin. Aztreonam, a synthetic monobactam originally isolated as SQ 26,180 from Chromobacterium violaceum, is the first clinically used monobactam.

## Reactions
* L-Aspartate => 4-Phospho-L-aspartate. ATP + L-Aspartate <=> ADP + 4-Phospho-L-aspartate (R00480, EC 2.7.2.4). Catalysed by aspartate kinase: AX769_18590.
* Pyruvate + L-Aspartate 4-semialdehyde => (2S,4S)-4-Hydroxy-2,3,4,5-tetrahydrodipicolinate. L-Aspartate 4-semialdehyde + Pyruvate <=> (2S,4S)-4-Hydroxy-2,3,4,5-tetrahydrodipicolinate + H2O (R10147, EC 4.3.3.7). Catalysed by 4-hydroxy-tetrahydrodipicolinate synthase: AX769_10835, AX769_08380, AX769_08405.
* (2S,4S)-4-Hydroxy-2,3,4,5-tetrahydrodipicolinate => 2,3,4,5-Tetrahydrodipicolinate. 2,3,4,5-Tetrahydrodipicolinate + NAD+ + H2O <=> (2S,4S)-4-Hydroxy-2,3,4,5-tetrahydrodipicolinate + NADH + H+ (R04198, EC 1.17.1.8). Catalysed by 4-hydroxy-tetrahydrodipicolinate reductase: AX769_10815.
* (2S,4S)-4-Hydroxy-2,3,4,5-tetrahydrodipicolinate => 2,3,4,5-Tetrahydrodipicolinate. 2,3,4,5-Tetrahydrodipicolinate + NADP+ + H2O <=> (2S,4S)-4-Hydroxy-2,3,4,5-tetrahydrodipicolinate + NADPH + H+ (R04199, EC 1.17.1.8). Catalysed by 4-hydroxy-tetrahydrodipicolinate reductase: AX769_10815.
* (S)-4-Hydroxymandelate => 4-Hydroxyphenylglyoxylate. (S)-4-Hydroxymandelate + Oxygen <=> 4-Hydroxyphenylglyoxylate + Hydrogen peroxide (R06633, EC 1.1.3.46). Catalysed by 4-hydroxymandelate oxidase: AX769_15450.

## Other genes on the map
* AX769_18585: aspartate-semialdehyde dehydrogenase [K00133; EC 1.2.1.11]
